Phenylacetate degradation in Magnetospirillum fulvum

Class: Aromatic compound metabolism. Proteins placed by automatic annotation (unreviewed entries).

Member: phenylacetate--CoA ligase (EC 6.2.1.30). Genes: SAMN04244559_00961 (A0A1H6H5N2), SAMN04244559_02304 (A0A1H6I443)
  2-phenylacetate + ATP + CoA = phenylacetyl-CoA + AMP + diphosphate [RHEA:20956]
